Menaquinone biosynthesis in Kitasatospora kifunensis

Class: Quinol/quinone metabolism. Proteins placed by automatic annotation (unreviewed entries).

Sub-pathway: menaquinol from 1,4-dihydroxy-2-naphthoate
Step 2 of 2: demethylmenaquinone methyltransferase (EC 2.1.1.163). Genes: menG (FHR34_003044, A0A7W7R276)
  a 2-demethylmenaquinol + S-adenosyl-L-methionine = a menaquinol + S-adenosyl-L-homocysteine + H(+) [RHEA:42640]

Not placed at a step:
Member: futalosine hydrolase (EC 3.2.2.26). Genes: mqnB (FHR34_003107, A0A7W7R2B2)
  futalosine + H2O = dehypoxanthine futalosine + hypoxanthine [RHEA:25904]
Member: aminodeoxyfutalosine synthase (EC 2.5.1.120). Genes: mqnE (FHR34_004108, A0A7W7R4J1)
  3-[(1-carboxyvinyl)-oxy]benzoate + S-adenosyl-L-methionine + H2O = 6-amino-6-deoxyfutalosine + hydrogencarbonate + L-methionine + H(+) [RHEA:33075]
Member: cyclic dehypoxanthinyl futalosine synthase (EC 1.21.98.1). Genes: mqnC (FHR34_003047, A0A7W7R275)
  dehypoxanthine futalosine + S-adenosyl-L-methionine = cyclic dehypoxanthinylfutalosinate + 5'-deoxyadenosine + L-methionine + H(+) [RHEA:33083]
Member: 5,8-dihydroxy-2-naphthoate synthase (EC 4.1.99.29). Genes: mqnD (FHR34_003108, A0A7W7R2B0)
  cyclic dehypoxanthinylfutalosinate = 1,4-dihydroxy-6-naphthoate + dihydroxyacetone [RHEA:33087]
Member: chorismate dehydratase (EC 4.2.1.151). Genes: mqnA (FHR34_003048, A0A7W7R272)
  chorismate = 3-[(1-carboxyvinyl)-oxy]benzoate + H2O [RHEA:40051]
